A pathway in Bos taurus.

How the pathway is wired:
- bta-mir-155 (MIR155) leads to (MET, UBE2J1, ATP6V1C1, RAB34, TXNRD1, BET1, CBFB, HSD17B12, CUL4B, ARFIP1, PICALM, SDCBP, PODXL, TBCA, DNAJB1, TRAM1, DHX40, SMAD1, FMNL2, MPZL1, SH3BP4, SYNE2, RAI14, RHEB)
- (MIR1-1, MIR1-2) leads to (GOLGA7, SFRS9 (LOC101903900), TPM1, PICALM, PWP1, POM121 (POM121C), ARF4, ANXA2, DNAJB1, NRP1, AXL, PDLIM7, MOV10, ANP32B, THBS1, MET, ADAR, SH3BGRL3, NP, ANPEP, MRC2, AP3D1, PTMA, ARCN1, TPM3, YWHAQ)
- (bta-mir-16a (MIR16A), bta-mir-16b) leads to (HMOX1, NP, GALNT7, TPM3, UBE2V1, FNDC3B, SRPRB, FGF2, PISD, HBXIP (LOC132344281), GFPT1, SLC38A1, RTN4, MRPL20, SPTLC1, LAMC1, TMEM43, SLC12A2, RARS1)
- MIRLET7B leads to (MRPS33, COMMD9, DHX57, SPCS3, NEDD4, POLR2C, FNDC3A, THBS1, PPP1R7, HMGA1, POM121 (POM121C), GYS1, ATP6V1F, SIGMAR1, CIAO2A, CSDE1, PXDN, CHMP2A, POLD2, AKAP8)
- (bta-mir-30a (MIR30A), bta-mir-30b (MIR30B), bta-mir-30c, bta-mir-30f (MIR30F), bta-mir-30d (MIR30D), MIR30E) leads to (TMEM59, CBFB, TMED7, SLC4A10, MET, NP, POGLUT3, GNAI2, NCL (NUCLEOLIN), HNRNPM, SLC38A1, ATRX, TMED2, ATP2A2, IDH1, ANPEP, SEC23A, CPNE8, P4HA2, SLC38A2, GALNT1, PRPF40A, TNFRSF10B (LOC510798), GALNT7, AP2A1, TMED10)
- MIR21 leads to (TPM1, PDCD4)
- (MIR124-1, bta-mir-124a-2 (MIR124A-2), bta-mir-124b (MIR124B)) leads to CTDSP1
- (bta-mir-23a (MIR23A), bta-mir-10174) leads to HES1
- (bta-mir-133a-2 (MIR133A-2), bta-mir-133a-1) leads to PKM
- (bta-mir-26a-1, bta-mir-26a-2 (MIR26A-2)) leads to SMAD1
- MIR133B leads to PKM
- (bta-mir-196a-1 (MIR196A-1), MIR196A2, bta-mir-196b (MIR196B)) leads to HOXA7
- bta-mir-29d leads to LAMC1
- bta-mir-30a (MIR30A) leads to (THBS1, VEZT, tuba3 (LOC782966))
- (bta-mir-3604-1, bta-mir-199a-1) leads to MET
- (MIR124-1, bta-mir-124a-2 (MIR124A-2), bta-mir-124b (MIR124B)) leads to (MTPN, ELOVL5, MAGT1, LAMC1, ATP6V0E (LOC101905465), ACAA2, GAS2L1)
- (MIRLET7A1, bta-let-7a-2 RNA, MIRLET7A3) leads to NF2
- bta-mir-103-1 leads to FBXW11
- MIR20A leads to TGFBR2
- bta-mir-34a (MIR34A) leads to E2F3
- bta-mir-126 (MIR126) leads to VCAM1 (LOC534578)
- MIRLET7B leads to MTPN
- MIR375 leads to (ADIPOR2, MTPN)
- bta-mir-370 (MIR370) leads to MAP3K8

Members (158): GOLGA7, LOC101903900, MRPS33, HMOX1, TMEM59, HES1, SMAD1, MET, NP, TPM1, GALNT7, UBE2J1, ATP6V1C1, COMMD9, RAB34, E2F3, CBFB, TXNRD1, PICALM, TPM3, MIR20A, BET1, TMED7, LAMC1, SLC4A10, HSD17B12, PWP1, POM121C, CUL4B, DHX57, UBE2V1, FBXW11, MIR375, SPCS3, NEDD4, THBS1, POGLUT3, GNAI2, MIRLET7B, MAP3K8, NUCLEOLIN, ARF4, CTDSP1, HNRNPM, SLC38A1, ATRX, ARFIP1, TMED2, ATP2A2, POLR2C, ANXA2, SDCBP, FNDC3A, DNAJB1, LOC534578, NRP1, PPP1R7, IDH1, ADIPOR2, HMGA1, FNDC3B, SRPRB, FGF2, PODXL, AXL, ANPEP, PDLIM7, MTPN, GYS1, ELOVL5, MIR126, PKM, SEC23A, PDCD4, MOV10, PISD, ANP32B, CPNE8, P4HA2, ADAR, MAGT1, NF2, TBCA, LOC132344281, ATP6V1F, SLC38A2, GALNT1, TRAM1, PRPF40A, LOC510798, GFPT1, TGFBR2, LOC101905465, DHX40, SIGMAR1, VEZT, ACAA2, RTN4, MRPL20, SH3BGRL3, CIAO2A, LOC782966, SPTLC1, AP2A1, TMEM43, MRC2, AP3D1, CSDE1, PXDN, CHMP2A, FMNL2, POLD2, PTMA, MIR370, ARCN1, AKAP8, MPZL1, GAS2L1, SH3BP4, SYNE2, YWHAQ, SLC12A2, HOXA7, RAI14, RHEB, TMED10, RARS1, MIRLET7A1, bta-let-7a-2, MIR155, MIR16A, bta-mir-16b, MIR1-1, MIR1-2, MIR30A, MIR30B, bta-mir-30c, MIR30F, MIR30D, MIR30E, bta-mir-103-1, MIR124A-2, MIR124B, MIR21, MIR23A, bta-mir-10174, bta-mir-26a-1, MIR26A-2, bta-mir-29d, MIR34A, bta-mir-3604-1, bta-mir-199a-1, MIR196A-1, MIR196A2, MIR196B, MIR133B, MIR133A-2, bta-mir-133a-1

Pathway name: miR-targeted genes in squamous cell
Bos taurus pathway, WikiPathways WP2006
This pathway was inferred from Homo sapiens pathway WP2006.gpml (WP2006_r135703) with a 93.0% conversion rate.
Classified as: microRNA pathway

This catalogue pathway was created using the database from "http://diana.cslab.ece.ntua.gr/tarbase/" with exclusions based on evidance type. This pathway only incldes miR targeted genes expressed in Muscle cells. This pathway is meant for data mapping.

References:
- Skoufos G et al. (2024) TarBase-v9.0 extends experimentally supported miRNA-gene interactions to cell-types and virally encoded miRNAs. Nucleic Acids Res. PMID 37986224